# Nitrogen metabolism - Candidatus Methylacidiphilum fumarolicum
KEGG pathway mfh00910
Organism: Candidatus Methylacidiphilum fumarolicum (Prokaryotes > Bacteria > Verrucomicrobiota > Methylacidiphilum)
Derived from the reference map by orthology, which does not show that the pathway is active here.
Class: Metabolism > Energy metabolism

[Assimilatory nitrate reduction, nitrate => ammonia (module M00531, complete in this genome)]
1) Nitrate <=> Nitrite. Nitrite + Acceptor + H2O <=> Nitrate + Reduced acceptor (R00798, EC 1.7.99.-). Catalysed by assimilatory nitrate reductase catalytic subunit: nasC (MFUM_1297).
2) Nitrite => Ammonia. Ammonia + 3 NAD+ + 2 H2O <=> Nitrite + 3 NADH + 3 H+ (R00787, EC 1.7.1.4). Catalysed by nitrite reductase [NAD(P)H] small subunit: nirD (MFUM_1295); nitrite reductase [NAD(P)H] large subunit: nasD (MFUM_1296). Alternatively: Ammonia + 3 NADP+ + 2 H2O <=> Nitrite + 3 NADPH + 3 H+ (R00789, EC 1.7.1.4). Catalysed by nitrite reductase [NAD(P)H] small subunit: nirD; nitrite reductase [NAD(P)H] large subunit: nasD.

[Nitrogen cycle (module M01069, partly present)]
1) Nitrogen => Ammonia. 16 ATP + Nitrogen + 8 Reduced ferredoxin + 8 H+ + 16 H2O <=> 16 Orthophosphate + 16 ADP + 8 Oxidized ferredoxin + 2 Ammonia + Hydrogen (R05185, EC 1.18.6.1). Catalysed by nitrogenase molybdenum-iron protein alpha chain: nifD (MFUM_0531); nitrogenase iron protein NifH: nifH (MFUM_0530); nitrogenase molybdenum-iron protein beta chain: nifK (MFUM_0532).
2) Ammonia => Hydroxylamine. Ammonia + Oxygen + Ubiquinol <=> Hydroxylamine + H2O + Ubiquinone (R00148, EC 1.14.99.39). Catalysed by methane/ammonia monooxygenase subunit B: pmoB3 (MFUM_1604), pmoB1 (MFUM_1791), pmoB2 (MFUM_1794); methane/ammonia monooxygenase subunit C: pmoC3 (MFUM_1606), pmoC (MFUM_1788), pmoC (MFUM_1793), pmoC2 (MFUM_1796).
3) Hydroxylamine => Nitrite. Hydroxylamine + H2O + 4 Ferricytochrome c <=> Nitrite + 4 Ferrocytochrome c + 5 H+ (R10164, EC 1.7.2.6). Catalysed by hydroxylamine dehydrogenase: hao (MFUM_2472).
4) Nitrite => Nitric oxide. Nitric oxide + H2O + Ferricytochrome c <=> Nitrite + Ferrocytochrome c + H+ (R00783, EC 1.7.2.1). Catalysed by nitrite reductase (NO-forming): MFUM_1120, MFUM_1973. Alternatively: Nitric oxide + H2O + Oxidized azurin <=> Nitrite + Reduced azurin + H+ (R00785, EC 1.7.2.1). Catalysed by nitrite reductase (NO-forming): MFUM_1120, MFUM_1973.
5) Nitric oxide => Nitrous oxide. 2 Nitric oxide + 2 Ferrocytochrome c + 2 H+ <=> Nitrous oxide + 2 Ferricytochrome c + H2O (R00294, EC 1.7.2.5). Catalysed by nitric oxide reductase subunit C: norC (MFUM_0036); nitric oxide reductase subunit B: MFUM_0037.
6) Nitrous oxide => Nitrogen. Reaction R02804. No gene is listed for this step.
7) From the product of step 4: Nitric oxide + Ammonia => Hydrazine. Reaction R09799. No gene is listed for this step.
8) Hydrazine => Nitrogen. Reaction R07174. No gene is listed for this step.

[Further reactions]
  Ammonia => L-Glutamine. ATP + L-Glutamate + Ammonia <=> ADP + Orthophosphate + L-Glutamine (R00253, EC 6.3.1.2). Catalysed by glutamine synthetase: glnA (MFUM_1420).
  L-Glutamine => L-Glutamate. 2 L-Glutamate + 2 Oxidized ferredoxin <=> L-Glutamine + 2-Oxoglutarate + 2 Reduced ferredoxin + 2 H+ (R00021, EC 1.4.7.1). Catalysed by glutamate synthase (ferredoxin): gltB (MFUM_2397).
  L-Glutamate <=> Ammonia. L-Glutamate + NAD+ + H2O <=> 2-Oxoglutarate + Ammonia + NADH + H+ (R00243, EC 1.4.1.3). Catalysed by glutamate dehydrogenase (NAD(P)+): gdhA (MFUM_0663).
  L-Glutamate <=> Ammonia. L-Glutamate + NADP+ + H2O <=> 2-Oxoglutarate + Ammonia + NADPH + H+ (R00248, EC 1.4.1.3). Catalysed by glutamate dehydrogenase (NAD(P)+): gdhA.
  CO2 => HCO3-. HCO3- + H+ <=> CO2 + H2O (R10092, EC 4.2.1.1). Catalysed by carbonic anhydrase: MFUM_0902.
  HCO3- + Cyanate => Carbamate. Cyanate + H+ + HCO3- <=> CO2 + Carbamate (R03546, EC 4.2.1.104). Catalysed by cyanate lyase: cynS (MFUM_1971).

[Other genes on the map]
  nasA (MFUM_1294): Nitrate transporter [K02575]

[Modules complete in this genome]
  Assimilatory nitrate reduction, nitrate => ammonia (M00531)
  Nitrogen fixation, nitrogen => ammonia (M00175)
